Gut microbiome atlas model msp_1114: Selenocompound metabolism
Organism: Allisonella histaminiformans (metagenomic species pangenome msp_1114)
3 reactions.
The model file names no subsystems; reactions are grouped by the subsystem or pathway that their identifiers have in BiGG, VMH, KEGG or MetaCyc, so a group may be only a fragment of its pathway.

1. Selenomethionine methanethiol-lyase (deaminating) (rxn03263), EC 4.4.1.11
   H2O + Selenomethionine ⇌ NH3 + 2-Oxobutyrate + Methaneselenol  (cytosol)

2. Selenocystathionine L-homocysteine-lyase (deaminating) (rxn03379), EC 4.4.1.8
   H2O + Selenocystathionine → NH3 + Pyruvate + Selenohomocysteine  (cytosol)

3. Hydrogen selenide:NADP+ oxidoreductase (rxn11571), EC 1.8.1.-
   3 NADPH + 3 H+ + Selenite → 3 H2O + 3 NADP + Selenide  (cytosol)